A KEGG organism pathway
Organism: Hydrogenimonas sp. MAG (Prokaryotes > Bacteria > Campylobacterota > Hydrogenimonas)
Genes are placed on KEGG's reference pathway by orthology. The organism may not use every step.

## Reaction sequence 1 (genes listed for only part of it)
(1) Acetyl-CoA + Oxaloacetate <=> Citrate. Citrate + CoA <=> Acetyl-CoA + H2O + Oxaloacetate (R00351, EC 2.3.3.1). Catalysed by citrate synthase: NNO_1376.
(2) Citrate <=> Isocitrate. Citrate <=> cis-Aconitate + H2O (R01325, EC 4.2.1.3). Catalysed by aconitate hydratase 2 / 2-methylisocitrate dehydratase: NNO_0836. Then: Isocitrate <=> cis-Aconitate + H2O (R01900, EC 4.2.1.3). Catalysed by aconitate hydratase 2 / 2-methylisocitrate dehydratase: NNO_0836. Alternatively: Citrate <=> Isocitrate (R01324, EC 4.2.1.3). Catalysed by aconitate hydratase 2 / 2-methylisocitrate dehydratase: NNO_0836.
(3) Isocitrate => 2-Oxoglutarate. Isocitrate + NADP+ <=> Oxalosuccinate + NADPH + H+ (R01899, EC 1.1.1.42). Catalysed by isocitrate dehydrogenase: NNO_0843. Then: Oxalosuccinate <=> 2-Oxoglutarate + CO2 (R00268, EC 1.1.1.42). Catalysed by isocitrate dehydrogenase: NNO_0843. Alternatively: Isocitrate + NADP+ <=> 2-Oxoglutarate + CO2 + NADPH + H+ (R00267, EC 1.1.1.42). Catalysed by isocitrate dehydrogenase: NNO_0843.
(4) 2-Oxoglutarate + Enzyme N6-(lipoyl)lysine => [Dihydrolipoyllysine-residue succinyltransferase] S-succinyldihydrolipoyllysine. Reaction R00621 then R03316 or R01700. No gene is listed for this step.
(5) [Dihydrolipoyllysine-residue succinyltransferase] S-succinyldihydrolipoyllysine <=> Succinyl-CoA + Enzyme N6-(dihydrolipoyl)lysine. Reaction R02570. No gene is listed for this step.
(6) Enzyme N6-(dihydrolipoyl)lysine <=> Enzyme N6-(lipoyl)lysine. Enzyme N6-(dihydrolipoyl)lysine + NAD+ <=> Enzyme N6-(lipoyl)lysine + NADH + H+ (R07618, EC 1.8.1.4). Catalysed by dihydrolipoyl dehydrogenase: NNO_1179.
Alternative to steps 4-5: 2-Oxoglutarate <=> Succinyl-CoA. 2 Reduced ferredoxin + Succinyl-CoA + CO2 + 2 H+ <=> 2 Oxidized ferredoxin + 2-Oxoglutarate + CoA (R01197, EC 1.2.7.11, 1.2.7.3). Catalysed by 2-oxoglutarate/2-oxoacid ferredoxin oxidoreductase subunit alpha: NNO_0851; 2-oxoglutarate/2-oxoacid ferredoxin oxidoreductase subunit beta: NNO_0852; 2-oxoglutarate ferredoxin oxidoreductase subunit delta: NNO_0850; 2-oxoglutarate ferredoxin oxidoreductase subunit gamma: NNO_0853.
(7) Succinyl-CoA <=> Succinate. ATP + Succinate + CoA <=> ADP + Orthophosphate + Succinyl-CoA (R00405, EC 6.2.1.5). Catalysed by succinyl-CoA synthetase alpha subunit: NNO_0848; succinyl-CoA synthetase beta subunit: NNO_0847.
(8) Succinate <=> Fumarate. Quinone + Succinate <=> Hydroquinone + Fumarate (R02164, EC 1.3.5.1). Catalysed by succinate dehydrogenase flavoprotein subunit: NNO_1113; succinate dehydrogenase iron-sulfur subunit: NNO_1114; succinate dehydrogenase cytochrome b subunit: NNO_1115.
(9) Fumarate <=> (S)-Malate. (S)-Malate <=> Fumarate + H2O (R01082, EC 4.2.1.2). Catalysed by fumarate hydratase subunit alpha: NNO_0845; fumarate hydratase subunit beta: NNO_0846.
(10) (S)-Malate => Oxaloacetate. (S)-Malate + NAD+ <=> Oxaloacetate + NADH + H+ (R00342, EC 1.1.1.37). Catalysed by malate dehydrogenase: NNO_0844. Alternatively: (S)-Malate + Quinone <=> Oxaloacetate + Hydroquinone (R00361, EC 1.1.5.4). Catalysed by malate dehydrogenase (quinone): NNO_1377.

## Reaction sequence 2
(1) Pyruvate + Thiamin diphosphate => 2-(alpha-Hydroxyethyl)thiamine diphosphate. Pyruvate + Thiamin diphosphate <=> 2-(alpha-Hydroxyethyl)thiamine diphosphate + CO2 (R00014, EC 1.2.4.1). Catalysed by pyruvate dehydrogenase E1 component subunit alpha: NNO_1183; pyruvate dehydrogenase E1 component subunit beta: NNO_1182.
(2) 2-(alpha-Hydroxyethyl)thiamine diphosphate + Enzyme N6-(lipoyl)lysine <=> [Dihydrolipoyllysine-residue acetyltransferase] S-acetyldihydrolipoyllysine + Thiamin diphosphate (R03270, EC 1.2.4.1). Catalysed by pyruvate dehydrogenase E1 component subunit alpha: NNO_1183; pyruvate dehydrogenase E1 component subunit beta: NNO_1182.
(3) [Dihydrolipoyllysine-residue acetyltransferase] S-acetyldihydrolipoyllysine <=> Acetyl-CoA + Enzyme N6-(dihydrolipoyl)lysine. Acetyl-CoA + Enzyme N6-(dihydrolipoyl)lysine <=> CoA + [Dihydrolipoyllysine-residue acetyltransferase] S-acetyldihydrolipoyllysine (R02569, EC 2.3.1.12). Catalysed by pyruvate dehydrogenase E2 component (dihydrolipoyllysine-residue acetyltransferase): NNO_1181.
Alternative to steps 1-3: Pyruvate => Acetyl-CoA. Pyruvate + CoA + NAD+ <=> Acetyl-CoA + CO2 + NADH + H+ (R00209, EC 1.2.1.104). Catalysed by pyruvate dehydrogenase E1 component subunit alpha: NNO_1183; pyruvate dehydrogenase E1 component subunit beta: NNO_1182; dihydrolipoyl dehydrogenase: NNO_1179; pyruvate dehydrogenase E2 component (dihydrolipoyllysine-residue acetyltransferase): NNO_1181. Alternatively: 2 Reduced ferredoxin + Acetyl-CoA + CO2 + 2 H+ <=> 2 Oxidized ferredoxin + Pyruvate + CoA (R01196, EC 1.2.7.1, 1.2.7.11). Catalysed by pyruvate ferredoxin oxidoreductase alpha subunit: NNO_0179; pyruvate ferredoxin oxidoreductase beta subunit: NNO_0180; pyruvate ferredoxin oxidoreductase delta subunit: NNO_0178; 2-oxoglutarate/2-oxoacid ferredoxin oxidoreductase subunit alpha: NNO_0851; 2-oxoglutarate/2-oxoacid ferredoxin oxidoreductase subunit beta: NNO_0852. Alternatively: Pyruvate + CoA + Oxidized flavodoxin <=> Acetyl-CoA + CO2 + Reduced flavodoxin (R10866, EC 1.2.8.1). Catalysed by pyruvate synthase (flavodoxin) subunit B: NNO_0180; pyruvate synthase (flavodoxin) subunit D: NNO_0178.
(4) Enzyme N6-(dihydrolipoyl)lysine <=> Enzyme N6-(lipoyl)lysine. Reaction R07618 (NNO_1179), as in step 6 of reaction sequence 1.

## Further reactions
Acetyl-CoA + Oxaloacetate <=> Citrate. ATP + Citrate + CoA <=> ADP + Orthophosphate + Acetyl-CoA + Oxaloacetate (R00352, EC 2.3.3.8). Catalysed by ATP-citrate lyase alpha-subunit: NNO_1443; ATP-citrate lyase beta-subunit: NNO_1444.
Oxaloacetate => Phosphoenolpyruvate. ATP + Oxaloacetate <=> ADP + Phosphoenolpyruvate + CO2 (R00341, EC 4.1.1.49). Catalysed by phosphoenolpyruvate carboxykinase (ATP): NNO_1693.
Pyruvate => Oxaloacetate. ATP + Pyruvate + HCO3- <=> ADP + Orthophosphate + Oxaloacetate (R00344, EC 6.4.1.1). Catalysed by pyruvate carboxylase subunit B: NNO_1528.

## Compounds on the reference map, across all species
Pyruvate; Acetyl-CoA; 2-Oxoglutarate; Oxaloacetate; Succinate; Thiamin diphosphate; Phosphoenolpyruvate; Succinyl-CoA; Fumarate; (S)-Malate; Citrate; Isocitrate; cis-Aconitate; 2-(alpha-Hydroxyethyl)thiamine diphosphate; Oxalosuccinate; 3-Carboxy-1-hydroxypropyl-ThPP; Enzyme N6-(lipoyl)lysine; Enzyme N6-(dihydrolipoyl)lysine; [Dihydrolipoyllysine-residue succinyltransferase] S-succinyldihydrolipoyllysine; [Dihydrolipoyllysine-residue acetyltransferase] S-acetyldihydrolipoyllysine

Name of this pathway: Citrate cycle (TCA cycle) - Hydrogenimonas sp. MAG
KEGG pathway hyo00020
Class: Metabolism > Carbohydrate metabolism

The citrate cycle (TCA cycle, Krebs cycle) is an important aerobic pathway for the final steps of the oxidation of carbohydrates and fatty acids. The cycle starts with acetyl-CoA, the activated form of acetate, derived from glycolysis and pyruvate oxidation for carbohydrates and from beta oxidation of fatty acids. The two-carbon acetyl group in acetyl-CoA is transferred to the four-carbon compound of oxaloacetate to form the six-carbon compound of citrate. In a series of reactions two carbons in citrate are oxidized to CO2 and the reaction pathway supplies NADH for use in the oxidative phosphorylation and other metabolic processes. The pathway also supplies important precursor metabolites including 2-oxoglutarate. At the end of the cycle the remaining four-carbon part is transformed back to oxaloacetate. According to the genome sequence data, many organisms seem to lack genes for the full cycle, but contain genes for specific segments.

## Modules complete in this genome
Citrate cycle, first carbon oxidation, oxaloacetate => 2-oxoglutarate (M00010)
Citrate cycle, second carbon oxidation, 2-oxoglutarate => oxaloacetate (M00011)
Gluconeogenesis, oxaloacetate => fructose-6P (M00003)
Citrate cycle (TCA cycle, Krebs cycle) (M00009)
Pyruvate oxidation, pyruvate => acetyl-CoA (M00307)

## Related pathways
Glycolysis / Gluconeogenesis; Ascorbate and aldarate metabolism; Fatty acid biosynthesis; Oxidative phosphorylation; Arginine biosynthesis; Alanine, aspartate and glutamate metabolism; Valine, leucine and isoleucine degradation; Tyrosine metabolism; D-Amino acid metabolism; Glyoxylate and dicarboxylate metabolism
